CTP biosynthesis via de novo pathway in Micromonospora krabiensis

Class: Pyrimidine metabolism. Proteins placed by automatic annotation (unreviewed entries).

Sub-pathway: UDP from UMP (UMPK route)
Step 1 of 1: UMP kinase (EC 2.7.4.22). Genes: pyrH (GA0070620_2855, A0A1C3N413)
  UMP + ATP = UDP + ADP [RHEA:24400]

Sub-pathway: CTP from UDP
Step 2 of 2: CTP synthase (glutamine hydrolyzing) (EC 6.3.4.2). Genes: pyrG (GA0070620_1993, A0A1C3N1N2)
  UTP + L-glutamine + ATP + H2O = CTP + L-glutamate + ADP + phosphate + 2 H(+) [RHEA:26426]
  UTP + NH4(+) + ATP = CTP + ADP + phosphate + 2 H(+) [RHEA:16597]
  L-glutamine + H2O = L-glutamate + NH4(+) [RHEA:15889]
